Organism: Eragrostis tef
Source: PlantRegMap
Method: promoter motif matches that lie in conserved elements or pass the FunTFBS conservation filter

Targets with a functional binding site (FunTFBS) (11):
maker-scaffold2098-snap-gene-0.32, maker-scaffold629-snap-gene-1.38, maker-scaffold2403-snap-gene-0.46, maker-scaffold2097-augustus-gene-0.21, augustus_masked-scaffold2403-abinit-gene-0.6, maker-scaffold13425-augustus-gene-0.12, maker-scaffold10611-augustus-gene-0.33, maker-scaffold12508-snap-gene-0.8, snap_masked-scaffold1497-abinit-gene-1.7, maker-scaffold8554-snap-gene-0.45, augustus_masked-scaffold319-abinit-gene-1.0

Targets with a motif in a conserved element (66):
augustus_masked-scaffold1535-abinit-gene-1.6, augustus_masked-scaffold2340-abinit-gene-1.6, augustus_masked-scaffold2551-abinit-gene-1.1, augustus_masked-scaffold2987-abinit-gene-0.2, augustus_masked-scaffold3820-abinit-gene-0.0, augustus_masked-scaffold405-abinit-gene-0.3, augustus_masked-scaffold9190-abinit-gene-0.10, maker-scaffold10080-snap-gene-0.48, maker-scaffold10189-snap-gene-0.21, maker-scaffold1023-snap-gene-0.46, maker-scaffold10284-augustus-gene-0.44, maker-scaffold105-augustus-gene-4.51, maker-scaffold11388-snap-gene-0.30, maker-scaffold1215-augustus-gene-0.33, maker-scaffold12960-augustus-gene-0.8, maker-scaffold13-snap-gene-1.19, maker-scaffold1302-snap-gene-3.27, maker-scaffold1304-snap-gene-0.38, maker-scaffold1345-augustus-gene-0.44, maker-scaffold14142-snap-gene-0.36, maker-scaffold1675-augustus-gene-1.14, maker-scaffold1687-snap-gene-1.21, maker-scaffold1733-augustus-gene-0.20, maker-scaffold1753-augustus-gene-0.33, maker-scaffold1876-snap-gene-1.13,
maker-scaffold190-augustus-gene-3.16, maker-scaffold1953-augustus-gene-0.44, maker-scaffold245-snap-gene-0.22, maker-scaffold2491-snap-gene-0.45, maker-scaffold2492-augustus-gene-0.32, maker-scaffold2533-augustus-gene-2.17, maker-scaffold3288-snap-gene-1.25, maker-scaffold3785-snap-gene-0.43, maker-scaffold4647-snap-gene-0.33, maker-scaffold4729-snap-gene-0.22, maker-scaffold4766-snap-gene-0.41, maker-scaffold4809-snap-gene-0.14, maker-scaffold5851-snap-gene-1.37, maker-scaffold5971-augustus-gene-0.16, maker-scaffold6023-snap-gene-1.38, maker-scaffold630-augustus-gene-0.35, maker-scaffold6321-snap-gene-0.7, maker-scaffold6412-augustus-gene-0.23, maker-scaffold6829-augustus-gene-0.31, maker-scaffold683-augustus-gene-0.46, maker-scaffold7058-augustus-gene-0.25, maker-scaffold711-augustus-gene-0.34, maker-scaffold7488-snap-gene-0.29, maker-scaffold7519-snap-gene-0.41, maker-scaffold781-augustus-gene-4.37,
maker-scaffold7863-augustus-gene-0.18, maker-scaffold8077-snap-gene-1.51, maker-scaffold816-snap-gene-0.38, maker-scaffold8252-snap-gene-0.36, maker-scaffold904-augustus-gene-1.44, maker-scaffold9092-snap-gene-0.51, maker-scaffold9276-snap-gene-0.38, maker-scaffold935-snap-gene-0.33, snap_masked-scaffold1293-abinit-gene-0.26, snap_masked-scaffold1508-abinit-gene-0.17, snap_masked-scaffold1981-abinit-gene-0.25, snap_masked-scaffold4106-abinit-gene-1.19, snap_masked-scaffold4685-abinit-gene-1.8, snap_masked-scaffold6862-abinit-gene-0.12, snap_masked-scaffold7931-abinit-gene-1.11, snap_masked-scaffold895-abinit-gene-1.44

Regulon: snap_masked-scaffold9831-abinit-gene-0.9 targets
